Riboflavin metabolism - Tumebacillus algifaecis
KEGG pathway tab00740
Organism: Tumebacillus algifaecis (Prokaryotes > Bacteria > Bacilli > Tumebacillus)
Genes are placed on KEGG's reference pathway by orthology. The organism may not use every step.
Class: Metabolism > Metabolism of cofactors and vitamins

[Riboflavin biosynthesis, plants and bacteria, GTP => riboflavin/FMN/FAD (module M00125, complete in this genome)]
Step 1: GTP => 2,5-Diamino-6-(5-phospho-D-ribosylamino)pyrimidin-4(3H)-one. GTP + 4 H2O <=> Formate + 2,5-Diamino-6-(5-phospho-D-ribosylamino)pyrimidin-4(3H)-one + 2 Orthophosphate (R00425, EC 3.5.4.25). Catalysed by GTP cyclohydrolase II: CIG75_14935; 3,4-dihydroxy 2-butanone 4-phosphate synthase / GTP cyclohydrolase II: CIG75_03685, ribB (CIG75_08770).
Step 2: 2,5-Diamino-6-(5-phospho-D-ribosylamino)pyrimidin-4(3H)-one => 5-Amino-6-(5'-phosphoribosylamino)uracil. 2,5-Diamino-6-(5-phospho-D-ribosylamino)pyrimidin-4(3H)-one + H2O <=> 5-Amino-6-(5'-phosphoribosylamino)uracil + Ammonia (R03459, EC 3.5.4.26). Catalysed by diaminohydroxyphosphoribosylaminopyrimidine deaminase / 5-amino-6-(5-phosphoribosylamino)uracil reductase: ribD (CIG75_08760).
Step 3: 5-Amino-6-(5'-phosphoribosylamino)uracil => 5-Amino-6-(5'-phospho-D-ribitylamino)uracil. 5-Amino-6-(5'-phospho-D-ribitylamino)uracil + NADP+ <=> 5-Amino-6-(5'-phosphoribosylamino)uracil + NADPH + H+ (R03458, EC 1.1.1.193). Catalysed by diaminohydroxyphosphoribosylaminopyrimidine deaminase / 5-amino-6-(5-phosphoribosylamino)uracil reductase: ribD.
Step 4: 5-Amino-6-(5'-phospho-D-ribitylamino)uracil => 5-Amino-6-(1-D-ribitylamino)uracil. 5-Amino-6-(5'-phospho-D-ribitylamino)uracil + H2O <=> 5-Amino-6-(1-D-ribitylamino)uracil + Orthophosphate (R07280, EC 3.1.3.104). Catalysed by 5-amino-6-(5-phospho-D-ribitylamino)uracil phosphatase: CIG75_05160.
Step 5: New starting compound: D-Ribulose 5-phosphate => L-3,4-Dihydroxybutan-2-one 4-phosphate. D-Ribulose 5-phosphate <=> L-3,4-Dihydroxybutan-2-one 4-phosphate + Formate (R07281, EC 4.1.99.12). Catalysed by 3,4-dihydroxy 2-butanone 4-phosphate synthase / GTP cyclohydrolase II: CIG75_03685, ribB.
Step 6: 5-Amino-6-(1-D-ribitylamino)uracil + L-3,4-Dihydroxybutan-2-one 4-phosphate => 6,7-Dimethyl-8-(D-ribityl)lumazine. 5-Amino-6-(1-D-ribitylamino)uracil + L-3,4-Dihydroxybutan-2-one 4-phosphate <=> 6,7-Dimethyl-8-(D-ribityl)lumazine + 2 H2O + Orthophosphate (R04457, EC 2.5.1.78). Catalysed by 6,7-dimethyl-8-ribityllumazine synthase: CIG75_08775.
Step 7: 6,7-Dimethyl-8-(D-ribityl)lumazine => Riboflavin. 2 6,7-Dimethyl-8-(D-ribityl)lumazine <=> Riboflavin + 5-Amino-6-(1-D-ribitylamino)uracil (R00066, EC 2.5.1.9). Catalysed by riboflavin synthase: CIG75_08765.
Step 8: Riboflavin => FMN. ATP + Riboflavin <=> ADP + FMN (R00549, EC 2.7.1.26). Catalysed by riboflavin kinase / FMN adenylyltransferase: ribF (CIG75_11780).
Step 9: FMN => FAD. ATP + FMN <=> Diphosphate + FAD (R00161, EC 2.7.7.2). Catalysed by riboflavin kinase / FMN adenylyltransferase: ribF.

[Further reactions]
  Reduced FMN => Dimethylbenzimidazole. Reduced FMN + Oxygen <=> Dimethylbenzimidazole + D-Erythrose 4-phosphate + H2O (R09083, EC 1.13.11.79). Catalysed by 5,6-dimethylbenzimidazole synthase: bluB (CIG75_03810).
  Dimethylallyl phosphate + Reduced FMN => Prenylated FMNH2. Dimethylallyl phosphate + Reduced FMN <=> Prenylated FMNH2 + Orthophosphate (R11225, EC 2.5.1.129). Catalysed by flavin prenyltransferase: CIG75_09640.
  FMN => Reduced FMN. Reduced FMN + NADP+ <=> FMN + NADPH + H+ (R05706, EC 1.5.1.38). Catalysed by FMN reductase (NADPH): CIG75_03505.
  Dimethylallyl diphosphate => Dimethylallyl phosphate. Dimethylallyl diphosphate + H2O <=> Dimethylallyl phosphate + Orthophosphate (R12896, EC 3.6.1.-). Catalysed by ADP-ribose diphosphatase: CIG75_08535.

[Modules complete in this genome]
  Riboflavin biosynthesis, plants and bacteria, GTP => riboflavin/FMN/FAD (M00125)
